Nucleotide salvage pathway in Peptoniphilus timonensis JC401
Subsystem of AGORA2 Peptoniphilus timonensis JC401, a genome-scale metabolic model of Peptoniphilus timonensis JC401, version 2.01. It holds 4 reactions and 4 genes.
Reactions are grouped by the subsystem they have in other AGORA2 strains.

1. Adenine Phosphoribosyltransferase, EC 2.4.2.7, 2.4.2.8
   Adenine + 5-Phospho-alpha-D-ribose 1-diphosphate -> AMP + Diphosphate  (cytoplasm)
   Genes: g.24182.CDS.1358

2. Guanine Phosphoribosyltransferase, EC 2.4.2.22, 2.4.2.7, 2.4.2.8
   Guanine + 5-Phospho-alpha-D-ribose 1-diphosphate -> GMP + Diphosphate  (cytoplasm)
   Genes: g.24182.CDS.1880 or g.24182.CDS.276

3. Hypoxanthine Phosphoribosyltransferase (Hypoxanthine), EC 2.4.2.8
   Hypoxanthine + 5-Phospho-alpha-D-ribose 1-diphosphate -> IMP + Diphosphate  (cytoplasm)
   Genes: g.24182.CDS.1880 or g.24182.CDS.276

4. uracil phosphoribosyltransferase, EC 2.4.2.9
   5-Phospho-alpha-D-ribose 1-diphosphate + uracil -> Diphosphate + UMP  (cytoplasm)
   Genes: unknown gene and g.24182.CDS.955